Organism: Cardamine hirsuta
Source: MapMan bin assignment (PLAZA 5.0)

Genes assigned to this bin (1):
- CARHR029600

MapMan bin: Multi-process regulation > Programmed Cell Death (PCD) system > PCD regulatory factor (PDCD5)
Identifier: 27.2.8
Parent bin: Multi-process regulation > Programmed Cell Death (PCD) system
